Organism: Oryza glaberrima
Source: PlantRegMap
Method: promoter motif matches that lie in conserved elements or pass the FunTFBS conservation filter

Targets with a functional binding site (FunTFBS) (8):
ORGLA02G0137300, EPlOGLG00000033566, ORGLA05G0028700, EPlOGLG00000016046, EPlOGLG00000002882, EPlOGLG00000040260, EPlOGLG00000023786, ORGLA04G0114400

Targets with a motif in a conserved element (58):
EPlOGLG00000002537, EPlOGLG00000003955, EPlOGLG00000004765, EPlOGLG00000005540, EPlOGLG00000006279, EPlOGLG00000006331, EPlOGLG00000006662, EPlOGLG00000008018, EPlOGLG00000009655, EPlOGLG00000019056, EPlOGLG00000019544, EPlOGLG00000021821, EPlOGLG00000023451, EPlOGLG00000025071, EPlOGLG00000027040, EPlOGLG00000036213, EPlOGLG00000038677, ORGLA01G0188700, ORGLA01G0325100, ORGLA01G0350800, ORGLA01G0358700, ORGLA02G0035000, ORGLA02G0114800, ORGLA02G0143300, ORGLA02G0181400,
ORGLA02G0194400, ORGLA03G0031600, ORGLA03G0144000, ORGLA03G0174300, ORGLA03G0283900, ORGLA03G0302600, ORGLA04G0024500, ORGLA04G0104700, ORGLA04G0106000, ORGLA04G0114500, ORGLA04G0139300, ORGLA04G0199600, ORGLA04G0240500, ORGLA05G0007300, ORGLA05G0031900, ORGLA06G0108500, ORGLA06G0112500, ORGLA06G0296900, ORGLA07G0123000, ORGLA07G0128600, ORGLA07G0142700, ORGLA07G0155500, ORGLA07G0186400, ORGLA07G0202600, ORGLA07G0218700,
ORGLA07G0255900, ORGLA07G0267300, ORGLA08G0061600, ORGLA08G0234400, ORGLA09G0065400, ORGLA09G0177800, ORGLA10G0094900, ORGLA12G0096300

Regulon: ORGLA06G0229100 targets
